# Toluene degradation - Sporomusa silvacetica
KEGG pathway ssid00623
Organism: Sporomusa silvacetica (Prokaryotes > Bacteria > other Bacillota > Sporomusa)
Genes are placed on KEGG's reference pathway by orthology. The organism may not use every step.
Only part of this genome's gene assignments is listed here.
Class: Metabolism > Xenobiotics biodegradation and metabolism

Reactions
Benzyl alcohol => Benzaldehyde. Benzyl alcohol + NAD+ <=> Benzaldehyde + NADH + H+ (R01763, EC 1.1.1.90). Catalysed by aryl-alcohol dehydrogenase: xylB_2 (SPSIL_006540), xylB_3 (SPSIL_024670).
